Protein homeostasis > ubiquitin-proteasome system > membrane-associated protein degradation > ER-associated protein degradation (ERAD) > HRD1 E3 ubiquitin ligase complex > substrate recruitment component OS9
Brassica rapa, MapMan bin assignment (PLAZA 5.0)

Identifier: 19.2.4.2.1.4
Parent bin: Protein homeostasis > ubiquitin-proteasome system > membrane-associated protein degradation > ER-associated protein degradation (ERAD) > HRD1 E3 ubiquitin ligase complex

Genes assigned to this bin (1):
- BraA05t20138Z
